Menaquinone biosynthesis in Saprospira grandis Lewin

Genome GCF_000250635.1 (Bacteroidota); 7 of 12 orthologous groups present.

- MenH, 2-succinyl-6-hydroxy-2,4-cyclohexadiene-1-carboxylate synthase (COG0596; EC 4.2.99.20): SGRA_RS02635 (WP_014373599.1, 233 aa), SGRA_RS03750 (WP_015691244.1, 255 aa), SGRA_RS09960 (WP_015692546.1, 291 aa), SGRA_RS10165 (WP_015692592.1, 290 aa), SGRA_RS12435 (WP_015693068.1, 254 aa), SGRA_RS12555 (WP_015693094.1, 253 aa), SGRA_RS12730 (WP_015693132.1, 259 aa), SGRA_RS14430 (WP_015693497.1, 308 aa), SGRA_RS16095 (WP_015693848.1, 230 aa), SGRA_RS18315 (WP_015694312.1, 272 aa)
  5-enolpyruvoyl-6-hydroxy-2-succinyl-cyclohex-3-ene-1-carboxylate = (1R,6R)-6-hydroxy-2-succinyl-cyclohexa-2,4-diene-1-carboxylate + pyruvate
- MenE/FadK, O-succinylbenzoic acid-CoA ligase (COG0318; EC 6.2.1.26): SGRA_RS12840 (WP_015693154.1, 553 aa), SGRA_RS13460 (WP_015693290.1, 568 aa)
  2-succinylbenzoate + ATP + CoA = 2-succinylbenzoyl-CoA + AMP + diphosphate
- FadM, 1,4-dihydroxy-2-naphthoyl-CoA hydrolase (COG0824; EC 3.1.2.28): SGRA_RS04425 (WP_015691394.1, 153 aa), SGRA_RS17955 (WP_015694237.1, 139 aa), SGRA_RS18945 (WP_015694447.1, 144 aa)
  1,4-dihydroxy-2-naphthoyl-CoA + H2O = 1,4-dihydroxy-2-naphthoate + CoA + H(+)
- MqnA, Chorismate dehydratase (COG1427; EC 4.2.1.151): SGRA_RS16945 (WP_041329753.1, 251 aa)
  chorismate = 3-[(1-carboxyvinyl)-oxy]benzoate + H2O
- Add, 6-amino-6-deoxyfutalosine deaminase (COG1816; EC 3.5.4.40): SGRA_RS03080 (WP_014373694.1, 431 aa)
  6-amino-6-deoxyfutalosine + H2O + H(+) = futalosine + NH4(+)
- MtnN, Futalosine hydrolase (COG0775; EC 3.2.2.26): SGRA_RS05415 (WP_015691596.1, 227 aa)
  futalosine + H2O = dehypoxanthine futalosine + hypoxanthine
- MqnD, 1,4-dihydroxy-6-naphtoate synthase (COG2107; EC 4.1.-.-): SGRA_RS03410 (WP_015691169.1, 273 aa)
Not found in this genome: MenF (COG1169), MenD (COG1165), MenC (COG1441), MenB (COG0447), MenA (COG1575)
